# glysoja_006739 targets

Organism: Glycine soja
Source: PlantRegMap
Method: promoter scan with the factor's binding motif, no further support

Genes with the motif in their promoter (639):
glysoja_000084, glysoja_000305, glysoja_000366, glysoja_000464, glysoja_000545, glysoja_000737, glysoja_000796, glysoja_000983, glysoja_001023, glysoja_001055, glysoja_001262, glysoja_001299, glysoja_001327, glysoja_001392, glysoja_001411, glysoja_001767, glysoja_001793, glysoja_002008, glysoja_002053, glysoja_002104, glysoja_002185, glysoja_002200, glysoja_002263, glysoja_002333, glysoja_002386,
glysoja_002391, glysoja_002467, glysoja_002528, glysoja_002586, glysoja_002600, glysoja_002709, glysoja_002763, glysoja_002851, glysoja_003248, glysoja_003264, glysoja_003343, glysoja_003467, glysoja_003602, glysoja_003648, glysoja_003756, glysoja_003810, glysoja_003831, glysoja_003891, glysoja_003914, glysoja_004042, glysoja_004166, glysoja_004226, glysoja_004260, glysoja_004313, glysoja_004415,
glysoja_004420, glysoja_004740, glysoja_004755, glysoja_004776, glysoja_004795, glysoja_004802, glysoja_004806, glysoja_004841, glysoja_004982, glysoja_005031, glysoja_005035, glysoja_005221, glysoja_005337, glysoja_005396, glysoja_005705, glysoja_006017, glysoja_006597, glysoja_006604, glysoja_006636, glysoja_006644, glysoja_006689, glysoja_006811, glysoja_006834, glysoja_006859, glysoja_006874,
glysoja_006905, glysoja_007000, glysoja_007021, glysoja_007179, glysoja_007265, glysoja_007337, glysoja_007501, glysoja_007505, glysoja_007525, glysoja_007592, glysoja_007619, glysoja_007659, glysoja_007819, glysoja_007869, glysoja_007891, glysoja_008019, glysoja_008149, glysoja_008174, glysoja_008412, glysoja_008421, glysoja_008449, glysoja_008482, glysoja_008501, glysoja_008511, glysoja_008692,
glysoja_008715, glysoja_008721, glysoja_008769, glysoja_008900, glysoja_008956, glysoja_008978, glysoja_009146, glysoja_009178, glysoja_009209, glysoja_009334, glysoja_009395, glysoja_009461, glysoja_009507, glysoja_009575, glysoja_009608, glysoja_009616, glysoja_009712, glysoja_009741, glysoja_009773, glysoja_009873, glysoja_009876, glysoja_009901, glysoja_009965, glysoja_009973, glysoja_010003,
glysoja_010046, glysoja_010083, glysoja_010130, glysoja_010236, glysoja_010253, glysoja_010421, glysoja_010469, glysoja_010501, glysoja_010632, glysoja_010633, glysoja_010839, glysoja_011068, glysoja_011153, glysoja_011297, glysoja_011332, glysoja_011370, glysoja_011555, glysoja_011563, glysoja_011781, glysoja_011842, glysoja_011876, glysoja_011889, glysoja_012074, glysoja_012076, glysoja_012154,
glysoja_012287, glysoja_012394, glysoja_012450, glysoja_012534, glysoja_012635, glysoja_012639, glysoja_012734, glysoja_012773, glysoja_012789, glysoja_012822, glysoja_012947, glysoja_013002, glysoja_013011, glysoja_013021, glysoja_013104, glysoja_013177, glysoja_013410, glysoja_013455, glysoja_013577, glysoja_013600, glysoja_013752, glysoja_013753, glysoja_013791, glysoja_013868, glysoja_013888,
glysoja_013982, glysoja_014000, glysoja_014084, glysoja_014178, glysoja_014312, glysoja_014408, glysoja_014639, glysoja_014640, glysoja_014657, glysoja_014677, glysoja_014686, glysoja_014826, glysoja_014835, glysoja_014861, glysoja_014877, glysoja_015087, glysoja_015323, glysoja_015326, glysoja_015351, glysoja_015370, glysoja_015430, glysoja_015447, glysoja_015532, glysoja_016077, glysoja_016241,
glysoja_016290, glysoja_016326, glysoja_016342, glysoja_016387, glysoja_016448, glysoja_016525, glysoja_016528, glysoja_016606, glysoja_016629, glysoja_016654, glysoja_016763, glysoja_016853, glysoja_016868, glysoja_016926, glysoja_017013, glysoja_017064, glysoja_017085, glysoja_017246, glysoja_017282, glysoja_017704, glysoja_017726, glysoja_017796, glysoja_017827, glysoja_017938, glysoja_017940,
glysoja_017994, glysoja_018014, glysoja_018286, glysoja_018304, glysoja_018318, glysoja_018337, glysoja_018373, glysoja_018477, glysoja_018508, glysoja_018636, glysoja_018679, glysoja_018847, glysoja_018852, glysoja_018882, glysoja_018968, glysoja_019005, glysoja_019194, glysoja_019258, glysoja_019411, glysoja_019668, glysoja_019745, glysoja_019910, glysoja_020049, glysoja_020085, glysoja_020154,
glysoja_020405, glysoja_020492, glysoja_020712, glysoja_020768, glysoja_020774, glysoja_020801, glysoja_020851, glysoja_020852, glysoja_021016, glysoja_021041, glysoja_021182, glysoja_021183, glysoja_021447, glysoja_021517, glysoja_021529, glysoja_021533, glysoja_021749, glysoja_021915, glysoja_021982, glysoja_022057, glysoja_022262, glysoja_022552, glysoja_022706, glysoja_022787, glysoja_022855,
glysoja_023101, glysoja_023102, glysoja_023135, glysoja_023195, glysoja_023357, glysoja_023406, glysoja_023474, glysoja_023566, glysoja_023604, glysoja_023775, glysoja_023813, glysoja_024058, glysoja_024074, glysoja_024220, glysoja_024231, glysoja_024280, glysoja_024397, glysoja_024503, glysoja_024508, glysoja_024554, glysoja_024555, glysoja_024569, glysoja_024635, glysoja_024710, glysoja_024754,
glysoja_024866, glysoja_024882, glysoja_024951, glysoja_024968, glysoja_025085, glysoja_025326, glysoja_025376, glysoja_025380, glysoja_025389, glysoja_025390, glysoja_025448, glysoja_025491, glysoja_025609, glysoja_025628, glysoja_025652, glysoja_025689, glysoja_025827, glysoja_025858, glysoja_025896, glysoja_025967, glysoja_025968, glysoja_026049, glysoja_026139, glysoja_026149, glysoja_026152,
glysoja_026223, glysoja_026339, glysoja_026463, glysoja_026551, glysoja_026577, glysoja_026628, glysoja_026632, glysoja_026665, glysoja_026674, glysoja_026822, glysoja_026910, glysoja_026932, glysoja_026968, glysoja_026993, glysoja_027061, glysoja_027096, glysoja_027125, glysoja_027139, glysoja_027201, glysoja_027309, glysoja_027312, glysoja_027325, glysoja_027353, glysoja_027483, glysoja_027504,
glysoja_028022, glysoja_028134, glysoja_028193, glysoja_028196, glysoja_028227, glysoja_028277, glysoja_028432, glysoja_028435, glysoja_028529, glysoja_028732, glysoja_028764, glysoja_028859, glysoja_028893, glysoja_029112, glysoja_029139, glysoja_029145, glysoja_029193, glysoja_029198, glysoja_029235, glysoja_029347, glysoja_029464, glysoja_029525, glysoja_029603, glysoja_029745, glysoja_029747,
glysoja_029818, glysoja_029992, glysoja_030219, glysoja_030432, glysoja_030533, glysoja_030551, glysoja_030734, glysoja_030755, glysoja_030824, glysoja_030827, glysoja_031118, glysoja_031193, glysoja_031258, glysoja_031359, glysoja_031445, glysoja_031498, glysoja_031531, glysoja_031597, glysoja_031604, glysoja_031606, glysoja_031624, glysoja_031635, glysoja_031816, glysoja_032074, glysoja_032139,
glysoja_032149, glysoja_032151, glysoja_032169, glysoja_032224, glysoja_032232, glysoja_032366, glysoja_032370, glysoja_032407, glysoja_032462, glysoja_032502, glysoja_032610, glysoja_032614, glysoja_032653, glysoja_032690, glysoja_032743, glysoja_032908, glysoja_033085, glysoja_033153, glysoja_033253, glysoja_033350, glysoja_033351, glysoja_033356, glysoja_033392, glysoja_033450, glysoja_033543,
glysoja_033753, glysoja_033862, glysoja_034048, glysoja_034170, glysoja_034295, glysoja_034374, glysoja_034459, glysoja_034630, glysoja_034728, glysoja_034852, glysoja_034895, glysoja_034926, glysoja_034933, glysoja_034973, glysoja_035025, glysoja_035034, glysoja_035072, glysoja_035127, glysoja_035171, glysoja_035200, glysoja_035277, glysoja_035322, glysoja_035333, glysoja_035488, glysoja_035594,
glysoja_035708, glysoja_035722, glysoja_035768, glysoja_035774, glysoja_035780, glysoja_035858, glysoja_036206, glysoja_036232, glysoja_036390, glysoja_036400, glysoja_036413, glysoja_036472, glysoja_036516, glysoja_036603, glysoja_036617, glysoja_036757, glysoja_036821, glysoja_037401, glysoja_037408, glysoja_037463, glysoja_037563, glysoja_037603, glysoja_037618, glysoja_037781, glysoja_037870,
glysoja_038206, glysoja_038313, glysoja_038364, glysoja_038392, glysoja_038412, glysoja_038423, glysoja_038459, glysoja_038481, glysoja_038483, glysoja_038506, glysoja_038691, glysoja_038823, glysoja_038827, glysoja_038847, glysoja_038965, glysoja_039062, glysoja_039068, glysoja_039159, glysoja_039178, glysoja_039217, glysoja_039233, glysoja_039323, glysoja_039363, glysoja_039397, glysoja_039437,
glysoja_039450, glysoja_039625, glysoja_039642, glysoja_039656, glysoja_039804, glysoja_039868, glysoja_039916, glysoja_039944, glysoja_039995, glysoja_040242, glysoja_040257, glysoja_040380, glysoja_040381, glysoja_040396, glysoja_040582, glysoja_040634, glysoja_040661, glysoja_040759, glysoja_040949, glysoja_040968, glysoja_040974, glysoja_040975, glysoja_041055, glysoja_041105, glysoja_041233,
glysoja_041294, glysoja_041481, glysoja_041505, glysoja_041575, glysoja_041577, glysoja_041593, glysoja_041806, glysoja_041845, glysoja_041931, glysoja_042045, glysoja_042077, glysoja_042091, glysoja_042147, glysoja_042303, glysoja_042310, glysoja_042317, glysoja_042352, glysoja_042356, glysoja_042397, glysoja_042437, glysoja_042479, glysoja_042488, glysoja_042527, glysoja_042625, glysoja_042689,
glysoja_042711, glysoja_042734, glysoja_042751, glysoja_042894, glysoja_042975, glysoja_042994, glysoja_043011, glysoja_043045, glysoja_043048, glysoja_043055, glysoja_043179, glysoja_043369, glysoja_043478, glysoja_043587, glysoja_043614, glysoja_043628, glysoja_043753, glysoja_043796, glysoja_043920, glysoja_044020, glysoja_044062, glysoja_044119, glysoja_044167, glysoja_044190, glysoja_044286,
glysoja_044353, glysoja_044446, glysoja_044547, glysoja_044582, glysoja_044729, glysoja_044873, glysoja_044977, glysoja_045130, glysoja_045149, glysoja_045180, glysoja_045312, glysoja_045349, glysoja_045363, glysoja_045379, glysoja_045381, glysoja_045438, glysoja_045649, glysoja_045716, glysoja_045731, glysoja_046045, glysoja_046186, glysoja_046281, glysoja_046370, glysoja_046464, glysoja_046495,
glysoja_046689, glysoja_046730, glysoja_046739, glysoja_046818, glysoja_046821, glysoja_046822, glysoja_046945, glysoja_046992, glysoja_046993, glysoja_047056, glysoja_047304, glysoja_047305, glysoja_047342, glysoja_047771, glysoja_047782, glysoja_047956, glysoja_048164, glysoja_048359, glysoja_048378, glysoja_048403, glysoja_048573, glysoja_048680, glysoja_048776, glysoja_049153, glysoja_049441,
glysoja_049442, glysoja_049448, glysoja_049474, glysoja_049480, glysoja_049545, glysoja_049651, glysoja_049937, glysoja_050190, glysoja_050263, glysoja_050318, glysoja_050319, glysoja_050332, glysoja_050357, glysoja_050399
